XMP biosynthesis via de novo pathway in Pandoraea faecigallinarum

Class: Purine metabolism. Proteins placed by automatic annotation (unreviewed entries).

Sub-pathway: XMP from IMP
Step 1 of 1: IMP dehydrogenase (EC 1.1.1.205). Genes: guaB (AB870_21615, A0A0H3WWZ5)
  IMP + NAD(+) + H2O = XMP + NADH + H(+) [RHEA:11708]
